MapMan bin: Protein biosynthesis > translation initiation > Pre-Initiation Complex (PIC) module > eIF2 Met-tRNA binding factor activity > eIF2-alpha kinase co-activator (ILITHYIA/GCN1)
Species: Phyllostachys edulis
Database: MapMan bin assignment (PLAZA 5.0)
Identifier: 17.4.1.2.6
Parent bin: Protein biosynthesis > translation initiation > Pre-Initiation Complex (PIC) module > eIF2 Met-tRNA binding factor activity

Genes assigned to this bin (2):
- PH02Gene12463
- PH02Gene25134
